Pentose and glucuronate interconversions - Ectothiorhodospira sp. BSL-9
KEGG pathway ebs00040
Organism: Ectothiorhodospira sp. BSL-9 (Prokaryotes > Bacteria > other Gammaproteobacteria > Ectothiorhodospira)
Derived from the reference map by orthology, which does not show that the pathway is active here.
Only part of this genome's gene assignments is listed here.
Class: Metabolism > Carbohydrate metabolism

Reactions:
* UDP-glucose <=> UDP-glucuronate. UDP-glucose + H2O + 2 NAD+ <=> UDP-glucuronate + 2 NADH + 2 H+ (R00286, EC 1.1.1.22). Catalysed by UDPglucose 6-dehydrogenase: ECTOBSL9_1593.
* D-Glucose 1-phosphate => UDP-glucose. UTP + D-Glucose 1-phosphate <=> Diphosphate + UDP-glucose (R00289, EC 2.7.7.9). Catalysed by UTP--glucose-1-phosphate uridylyltransferase: ECTOBSL9_2949.
* D-Ribulose 5-phosphate <=> D-Xylulose 5-phosphate (R01529, EC 5.1.3.1). Catalysed by ribulose-phosphate 3-epimerase: ECTOBSL9_0773.
* D-Ribulose <=> D-Ribulose 5-phosphate. ATP + D-Ribulose <=> ADP + D-Ribulose 5-phosphate (R01526, EC 2.7.1.47). Catalysed by D-ribulokinase: ECTOBSL9_3211.
